Pathway: Starch and sucrose metabolism - Pectinophora gossypiella (pink bollworm)
KEGG pathway pgw00500
Organism: Pectinophora gossypiella (pink bollworm) (Eukaryotes > Animals > Insects > Lepidoptera)
The steps and any description are KEGG's general ones. This genome's genes are matched to them by orthology.
Class: Metabolism > Carbohydrate metabolism

## Glycogen biosynthesis, glucose-1P => glycogen/starch (module M00854, partly present)
1) D-Glucose 1-phosphate => UDP-glucose. UTP + D-Glucose 1-phosphate <=> Diphosphate + UDP-glucose (R00289, EC 2.7.7.9). Catalysed by UTP--glucose-1-phosphate uridylyltransferase: UGP (126380332).
2) UDP-glucose => Amylose. UDP-glucose + Amylose <=> UDP + Amylose (R00292, EC 2.4.1.11). Catalysed by glycogen synthase: GlyS (126379155).
3) From the substrate of step 1: D-Glucose 1-phosphate => ADP-glucose. Reaction R00948. No gene is listed for this step.
4) ADP-glucose => Amylose. Reaction R02421. No gene is listed for this step.
5) Amylose <=> Starch (R02110, EC 2.4.1.18). Catalysed by 1,4-alpha-glucan branching enzyme: AGBE (126373790).

## Glycogen degradation, glycogen => glucose-6P (module M00855, partly present)
1) Starch => D-Glucose 1-phosphate. Starch + Orthophosphate <=> Amylose + D-Glucose 1-phosphate (R02111, EC 2.4.1.1). Catalysed by glycogen phosphorylase: Glyp (126368001).
2) D-Glucose 1-phosphate <=> D-Glucose 6-phosphate (R08639, EC 5.4.2.2). Catalysed by phosphoglucomutase: Pgm1 (126373804).

## Further reactions
* D-Glucose => D-Glucose 6-phosphate. ATP + D-Glucose <=> ADP + D-Glucose 6-phosphate (R00299, EC 2.7.1.1). Catalysed by hexokinase: Hex-A (126371137), 126377740.
* D-Glucose 6-phosphate => D-Glucose. D-Glucose 6-phosphate + H2O <=> D-Glucose + Orthophosphate (R00303, EC 3.1.3.9). Catalysed by glucose-6-phosphatase: G6P (126378465).
* alpha,alpha-Trehalose => D-Glucose. alpha,alpha-Trehalose + H2O <=> 2 D-Glucose (R00010, EC 3.2.1.28). Catalysed by alpha,alpha-trehalase: Treh-2 (126377850).
* D-Glucose 6-phosphate <=> D-Fructose 6-phosphate (R00771, EC 5.3.1.9). Catalysed by glucose-6-phosphate isomerase: 126376862, Pgi (126376865).
* UDP-glucose + D-Glucose 6-phosphate => alpha,alpha'-Trehalose 6-phosphate. UDP-glucose + alpha-D-Glucose 6-phosphate <=> UDP + alpha,alpha'-Trehalose 6-phosphate (R02737, EC 2.4.1.15). Catalysed by trehalose 6-phosphate synthase/phosphatase: Tps1 (126368002).
* alpha,alpha'-Trehalose 6-phosphate => alpha,alpha-Trehalose. alpha,alpha'-Trehalose 6-phosphate + H2O <=> alpha,alpha-Trehalose + Orthophosphate (R02778, EC 3.1.3.12). Catalysed by trehalose 6-phosphate synthase/phosphatase: Tps1.
* Starch <=> Dextrin + Maltose (R02112, EC 3.2.1.1). Catalysed by alpha-amylase: 126371903, 126371904, 126371905, 126374677.
* Maltose => D-Glucose. Maltose + H2O <=> 2 D-Glucose (R00028, EC 3.2.1.20). Catalysed by alpha-glucosidase: 126367040, 126370005, 126370295, 126380591, 126380668, 126380831; lysosomal alpha-glucosidase: 126370529.
* Maltodextrin => Maltose. Maltodextrin + H2O <=> Maltose (R11262, EC 3.2.1.1). Catalysed by alpha-amylase: 126371903, 126371904, 126371905, 126374677.
* Sucrose => D-Glucose + D-Fructose. Sucrose + H2O <=> D-Fructose + D-Glucose (R00801, EC 3.2.1.20, 3.2.1.26). Catalysed by alpha-glucosidase: 126367040, 126370005, 126370295, 126380591, 126380668, 126380831; beta-fructofuranosidase: 126366274, 126366275; lysosomal alpha-glucosidase: 126370529.
* D-Fructose => D-Fructose 6-phosphate. ATP + D-Fructose <=> ADP + D-Fructose 6-phosphate (R00760, EC 2.7.1.1). Catalysed by hexokinase: Hex-A, 126377740.
* Sucrose 6-phosphate => D-Fructose + D-Glucose 6-phosphate. Sucrose 6-phosphate + H2O <=> D-Fructose + D-Glucose 6-phosphate (R03921, EC 3.2.1.26). Catalysed by beta-fructofuranosidase: 126366274, 126366275.

## Other genes on the map
* Pgm2a (126368402): glucose 1,6-bisphosphate synthase [K15779; EC 5.4.2.2, 5.4.2.7]
